Organism: Halapricum salinum. Proteins placed by automatic annotation (unreviewed entries).

Other members. Genes: ctaD (DV733_02180, A0A4D6H7X8)

Pathway: oxidative phosphorylation (energy metabolism) in Halapricum salinum.
